# Chromatin organisation > post-translational histone modification > histone lysine methylation > class-I histone methyltransferase activities > PRC2 histone methylation complex > VRN/FIS/EMF core subcomplexes > catalytic component CLF/SWN/MEA

Organism: Spirodela polyrhiza
Source: MapMan bin assignment (PLAZA 5.0)

Genes assigned to this bin (2):
- Spipo3G0023800
- Spipo10G0047800

Identifier: 12.3.3.2.1.1.4
Parent bin: Chromatin organisation > post-translational histone modification > histone lysine methylation > class-I histone methyltransferase activities > PRC2 histone methylation complex > VRN/FIS/EMF core subcomplexes
